One subsystem of 2583377.4 (emmamglass/ProbioticsAndWomensHealth), a genome-scale metabolic model of Saccharibacillus brassicae: 31 reactions and 13 genes.
The model file names no subsystems; reactions are grouped by the subsystem or pathway that their identifiers have in BiGG, VMH, KEGG or MetaCyc, so a group may be only a fragment of its pathway.
Gene identifiers with a prefix, such as rpc:RPC_2974, appear to be sequence matches in KEGG and can belong to other species.

1. Trichloroethanol:NAD+ oxidoreductase, EC 1.1.1.1
   Chloral hydrate + NADH + H+ <-> Trichloroethanol + H2O + NAD  (cytosol)
   Genes: rpc:RPC_2974 or thl:TEH_10190 or hya:HY04AAS1_1631 or saca:FFV09_22030 or efa:EF0111 or bmyo:BG05_2495

2. glutathione-S-transferase, EC 2.5.1.18
   GSH + 2,3-Epoxyaflatoxin B1 <-> Aflatoxin B1exo-8,9-epoxide-GSH  (cytosol)
   Genes: ccup:BKK81_23820 or abs:AZOBR_p1130155 or hsi:BOX17_13615

3. 1,1-Dichloroethylene-Epoxide:Glutathione S-(Chloroepoxyethyl)Transferase [2-(S-Glutathionyl)Acetyl-Chloride-Forming], EC 2.5.1.18
   2,2-Dichlorooxirane + GSH <-> 2-(S-Glutathionyl)acetyl chloride + Cl- + H+  (cytosol)
   Genes: ccup:BKK81_23820 or abs:AZOBR_p1130155 or hsi:BOX17_13615

4. Trichloroethene:Glutathione S-(1,2-Dichlorovinyl)Transferase, EC 2.5.1.18
   TCE + GSH <-> DCVG + H+ + Cl-  (cytosol)
   Genes: ccup:BKK81_23820 or abs:AZOBR_p1130155 or hsi:BOX17_13615

5. 2-(S-Glutathionyl)Acetyl-Chloride:Glutathione 2-(S-Glutathionyl)Acetyltransferase, EC 2.5.1.18
   GSH + 2-(S-Glutathionyl)acetyl chloride <-> 2-(S-Glutathionyl)acetyl glutathione + H+ + Cl-  (cytosol)
   Genes: ccup:BKK81_23820 or abs:AZOBR_p1130155 or hsi:BOX17_13615

6. Chloroacetyl-Chloride:Glutathione S-Chloroacetyltransferase, EC 2.5.1.18
   Chloroacetyl chloride + GSH <-> S-(2-Chloroacetyl)glutathione + H+ + Cl-  (cytosol)
   Genes: ccup:BKK81_23820 or abs:AZOBR_p1130155 or hsi:BOX17_13615

7. 1-Nitro-5-Hydroxy-6-Glutathionyl-5,6-Dihydronaphthalene Glutathione-Lyase (Epoxide-Forming), EC 2.5.1.18
   1-Nitronaphthalene-5,6-oxide + GSH <-> 1-Nitro-5-hydroxy-6-glutathionyl-5,6-dihydronaphthalene  (cytosol)
   Genes: ccup:BKK81_23820 or abs:AZOBR_p1130155 or hsi:BOX17_13615

8. 1-Nitro-7-Hydroxy-8-Glutathionyl-7,8-Dihydronaphthalene Glutathione-Lyase (Epoxide-Forming), EC 2.5.1.18
   1-Nitronaphthalene-7,8-oxide + GSH <-> 1-Nitro-7-hydroxy-8-glutathionyl-7,8-dihydronaphthalene  (cytosol)
   Genes: ccup:BKK81_23820 or abs:AZOBR_p1130155 or hsi:BOX17_13615

9. 2,3-Dihydro-2-S-Glutathionyl-3-Hydroxy Bromobenzene Glutathione-Lyase (Epoxide-Forming), EC 2.5.1.18
   Bromobenzene-2,3-oxide + GSH <-> 2,3-Dihydro-2-S-glutathionyl-3-hydroxy bromobenzene  (cytosol)
   Genes: ccup:BKK81_23820 or abs:AZOBR_p1130155 or hsi:BOX17_13615

10. (1S)-Hydroxy-(2S)-Glutathionyl-1,2-Dihydronaphthalene Glutathione-Lyase (Epoxide-Forming), EC 2.5.1.18
   (1S,2R)-Naphthalene epoxide + GSH <-> (1S)-Hydroxy-(2S)-glutathionyl-1,2-dihydronaphthalene  (cytosol)
   Genes: ccup:BKK81_23820 or abs:AZOBR_p1130155 or hsi:BOX17_13615

11. S-(2,2-Dichloro-1-Hydroxy)Ethyl-Glutathione 2,2-Dichloroacetaldehyde-Lyase (Glutathione-Forming), EC 2.5.1.18
   2,2-Dichloroacetaldehyde + GSH <-> S-(2,2-Dichloro-1-hydroxy)ethyl glutathione  (cytosol)
   Genes: ccup:BKK81_23820 or abs:AZOBR_p1130155 or hsi:BOX17_13615

12. 4,5-Dihydro-4-Hydroxy-5-S-Glutathionyl-Benzo[A]Pyrene Glutathione-Lyase (Epoxide-Forming), EC 2.5.1.18
   Benzo[a]pyrene-4,5-oxide + GSH <-> 4,5-Dihydro-4-hydroxy-5-S-glutathionyl-benzo[a]pyrene  (cytosol)
   Genes: ccup:BKK81_23820 or abs:AZOBR_p1130155 or hsi:BOX17_13615

13. 2-Bromoacetaldehyde:Glutathione S-(Formylmethyl)Transferase, EC 2.5.1.18
   2-Bromoacetaldehyde + GSH <-> HBr + S-(Formylmethyl)glutathione + H+  (cytosol)
   Genes: ccup:BKK81_23820 or abs:AZOBR_p1130155 or hsi:BOX17_13615

14. 1,2-Dibromoethane:Glutathione Ethylenetransferase, EC 2.5.1.18
   1,2-Dibromoethane + GSH <-> Glutathione episulfonium ion + H+ + 2 HBr  (cytosol)
   Genes: ccup:BKK81_23820 or abs:AZOBR_p1130155 or hsi:BOX17_13615

15. (1R)-Glutathionyl-(2R)-Hydroxy-1,2-Dihydronaphthalene Glutathione-Lyase (Epoxide-Forming), EC 2.5.1.18
   GSH + (1S,2R)-Naphthalene epoxide <-> (1R)-Glutathionyl-(2R)-hydroxy-1,2-dihydronaphthalene  (cytosol)
   Genes: ccup:BKK81_23820 or abs:AZOBR_p1130155 or hsi:BOX17_13615

16. 3,4-Dihydro-3-Hydroxy-4-S-Glutathionyl Bromobenzene Glutathione-Lyase (Epoxide-Forming), EC 2.5.1.18
   Bromobenzene-3,4-oxide + GSH <-> 3,4-Dihydro-3-hydroxy-4-S-glutathionyl bromobenzene  (cytosol)
   Genes: ccup:BKK81_23820 or abs:AZOBR_p1130155 or hsi:BOX17_13615

17. 1-Nitro-5-Glutathionyl-6-Hydroxy-5,6-Dihydronaphthalene Glutathione-Lyase (Epoxide-Forming), EC 2.5.1.18
   GSH + 1-Nitronaphthalene-5,6-oxide <-> 1-Nitro-5-glutathionyl-6-hydroxy-5,6-dihydronaphthalene  (cytosol)
   Genes: ccup:BKK81_23820 or abs:AZOBR_p1130155 or hsi:BOX17_13615

18. (1R)-Hydroxy-(2R)-Glutathionyl-1,2-Dihydronaphthalene Glutathione-Lyase (Epoxide-Forming), EC 2.5.1.18
   (1R,2S)-Naphthalene epoxide + GSH <-> (1R)-Hydroxy-(2R)-glutathionyl-1,2-dihydronaphthalene  (cytosol)
   Genes: ccup:BKK81_23820 or abs:AZOBR_p1130155 or hsi:BOX17_13615

19. 1-Nitro-7-Glutathionyl-8-Hydroxy-7,8-Dihydronaphthalene Glutathione-Lyase (Epoxide-Forming), EC 2.5.1.18
   GSH + 1-Nitronaphthalene-7,8-oxide <-> 1-Nitro-7-glutathionyl-8-hydroxy-7,8-dihydronaphthalene  (cytosol)
   Genes: ccup:BKK81_23820 or abs:AZOBR_p1130155 or hsi:BOX17_13615

20. carbonyl reductase, EC 1.1.1.146, 1.1.1.184, 1.3.1.20
   NNK (carcinogen) + NADPH + H+ <-> 4-(Methylnitrosamino)-1-(3-pyridyl)-1-butanol + NADP  (cytosol)
   Genes: hoh:Hoch_4302

21. bromobenzene-3,4-oxide hydrolase, EC 3.3.2.9
   H2O + Bromobenzene-3,4-oxide <-> Bromobenzene-3,4-dihydrodiol  (cytosol)
   Genes: fal:FRAAL3740

22. (1R,2S)-naphthalene 1,2-oxide hydrolase, EC 3.3.2.9
   H2O + (1R,2S)-Naphthalene epoxide <-> trans-1,2-Dihydronaphthalene-1,2-diol  (cytosol)
   Genes: fal:FRAAL3740

23. epoxide hydrolase, EC 3.3.2.9
   H2O + 2,3-Epoxyaflatoxin B1 <-> Aflatoxin B1 diol  (cytosol)
   Genes: fal:FRAAL3740

24. microsomal epoxide hydrolase, EC 3.3.2.9
   1a,11b-Dihydro-4,9-dimethylbenz[a]anthra[3,4-b]oxirene + H2O <-> trans-3,4-Dihydro-3,4-dihydroxy-7,12-dimethylbenz[a]anthracene  (cytosol)
   Genes: fal:FRAAL3740

25. (1S,2R)-naphthalene 1,2-oxide hydrolase, EC 3.3.2.9
   H2O + (1S,2R)-Naphthalene epoxide <-> 1,2-Dihydronaphthalene-1,2-diol  (cytosol)
   Genes: fal:FRAAL3740

26. 1,2-Dihydronaphthalene-1,2-diol dehydrogenase, EC 1.3.1.20
   1,2-Dihydronaphthalene-1,2-diol + NADP -> NADPH + H+ + 1,2-Naphthalenediol  (cytosol)
   Genes: pkb:B4V02_20495 or ppy:PPE_00921

27. benzo[a]pyrene-7,8-oxide hydrolase, EC 3.3.2.9
   Benzo[a]pyrene-7,8-oxide + H2O <-> Benzo[a]pyrene-cis-7,8-dihydrodiol  (cytosol)
   Genes: fal:FRAAL3740

28. 7,8-dihydro-7-hydroxy-8-S-glutathionyl-benzo[a]pyrene hydrolase, EC 2.5.1.18
   Benzo[a]pyrene-cis-7,8-dihydrodiol + GSH <-> 7,8-Dihydro-7-hydroxy-8-S-glutathionyl-benzo[a]pyrene + H2O  (cytosol)
   Genes: ccup:BKK81_23820 or abs:AZOBR_p1130155 or hsi:BOX17_13615

29. 1-nitronaphthalene-5,6-oxide hydrolase, EC 3.3.2.9
   H2O + 1-Nitronaphthalene-5,6-oxide <-> 1,2-Dihydro-5-nitro-1,2-naphthalenediol  (cytosol)
   Genes: fal:FRAAL3740

30. microsomal epoxide hydrolase, EC 3.3.2.9
   7,12-Dimethylbenz[a]anthracene 5,6-oxide + H2O <-> trans-5,6-Dihydro-5,6-dihydroxy-7,12-dimethylbenz[a]anthracene  (cytosol)
   Genes: fal:FRAAL3740

31. bromobenzene-2,3-oxide hydrolase, EC 3.3.2.9
   H2O + Bromobenzene-2,3-oxide <-> Bromobenzene-2,3-dihydrodiol  (cytosol)
   Genes: fal:FRAAL3740

Genes: rpc:RPC_2974, thl:TEH_10190, hya:HY04AAS1_1631, saca:FFV09_22030, efa:EF0111, bmyo:BG05_2495, pkb:B4V02_20495, ppy:PPE_00921, ccup:BKK81_23820, abs:AZOBR_p1130155, hsi:BOX17_13615, hoh:Hoch_4302, fal:FRAAL3740

Subsystem: Metabolism of xenobiotics by cytochrome P450